Organism: Lotus japonicus
Source: MapMan bin assignment (MapMan store resource 543)

Genes assigned to this bin (2):
- lotjagi6g1v0077100_lc
- lotjagi1g1v0160000

MapMan bin: Protein translocation > endoplasmic reticulum > GET post-translational insertion system > GET4-GET5 scaffold subcomplex > component SGT2
Identifier: 23.3.2.4.2
Parent bin: Protein translocation > endoplasmic reticulum > GET post-translational insertion system > GET4-GET5 scaffold subcomplex
